Aminobenzoate degradation - Amycolatopsis thermalba
KEGG pathway athm00627
Organism: Amycolatopsis thermalba (Prokaryotes > Bacteria > Actinomycetota > Amycolatopsis)
Derived from the reference map by orthology, which does not show that the pathway is active here.
Only part of this genome's gene assignments is listed here.
Class: Metabolism > Xenobiotics biodegradation and metabolism

Reactions
- Benzoyl phosphate => Benzoate. Benzoyl phosphate + H2O <=> Benzoate + Orthophosphate (R01421, EC 3.6.1.7). Catalysed by acylphosphatase: L1857_10540.
- 4-Hydroxybenzaldehyde => 4-Hydroxybenzoate. 4-Hydroxybenzaldehyde + NAD+ + H2O <=> 4-Hydroxybenzoate + NADH + H+ (R01293, EC 1.2.1.28). Catalysed by benzaldehyde dehydrogenase (NAD): L1857_23840.
- 4-Hydroxyphenylglyoxylate => 4-Hydroxybenzaldehyde. 4-Hydroxyphenylglyoxylate <=> 4-Hydroxybenzaldehyde + CO2 (R02672, EC 4.1.1.7). Catalysed by benzoylformate decarboxylase: mdlC (L1857_21210).
- alpha-Oxo-benzeneacetic acid => Benzaldehyde. alpha-Oxo-benzeneacetic acid <=> Benzaldehyde + CO2 (R01764, EC 4.1.1.7). Catalysed by benzoylformate decarboxylase: mdlC.
- Benzaldehyde => Benzoate. Benzaldehyde + NAD+ + H2O <=> Benzoate + NADH + H+ (R01419, EC 1.2.1.28). Catalysed by benzaldehyde dehydrogenase (NAD): L1857_23840.
- Thiobenzamide => Thiobenzamide S-oxide. Thiobenzamide + Oxygen + NADPH + H+ <=> Thiobenzamide S-oxide + NADP+ + H2O (R07836, EC 1.14.13.-). Catalysed by monooxygenase: L1857_13155.
- Thiobenzamide S-oxide => Thiobenzamide S,S-dioxide. Thiobenzamide S-oxide + NADPH + H+ + Oxygen <=> Thiobenzamide S,S-dioxide + NADP+ + H2O (R07837, EC 1.14.13.-). Catalysed by monooxygenase: L1857_13155.
- Benzamide => Benzoate. Benzamide + H2O <=> Benzoate + Ammonia (R05590, EC 3.5.1.4). Catalysed by amidase: L1857_26845, L1857_32480.
- o-Methoxyphenol => Catechol. o-Methoxyphenol + [Reduced NADPH---hemoprotein reductase] + Oxygen <=> Catechol + [Oxidized NADPH---hemoprotein reductase] + Formaldehyde + H2O (R12301, EC 1.14.14.-). Catalysed by aromatic O-demethylase, cytochrome P450 subunit: L1857_21075.
